Pathway: C5-Branched dibasic acid metabolism - Pezoporus occidentalis (night parrot)
KEGG pathway pocc00660
Organism: Pezoporus occidentalis (night parrot) (Eukaryotes > Animals > Birds > Psittaciformes)
Projected from a reference pathway through KEGG orthologs, so not all of it need apply to this organism.
Only part of this genome's gene assignments is listed here.
Class: Metabolism > Carbohydrate metabolism

[Reactions]
cis-Aconitate => Itaconate. cis-Aconitate <=> Itaconate + CO2 (R02243, EC 4.1.1.6). Catalysed by aconitate decarboxylase: ACOD1 (134173173), 134175037.
(3S)-Citramalyl-CoA <=> Pyruvate. (3S)-Citramalyl-CoA <=> Acetyl-CoA + Pyruvate (R00237, EC 4.1.3.25). Catalysed by (S)-citramalyl-CoA lyase: CLYBL (134166730).
